MapMan bin: Phytohormone action > cytokinin > biosynthesis > zeatin-type-cytokinin synthase (CYP735A)
Species: Cucumis sativus
Database: MapMan bin assignment (MapMan store resource 536)
Identifier: 11.4.1.2
Parent bin: Phytohormone action > cytokinin > biosynthesis

Genes assigned to this bin (2):
- csav3_3g020640
- csav3_5g039210
